One subsystem of Dekkera_bruxellensis (Yeast-Species-GEMs, originalModels), a genome-scale metabolic model of Brettanomyces bruxellensis: 18 reactions and 4 genes.

- choline phosphate + CTP + H+ -> CDP-choline + diphosphate in the cytoplasm. choline phosphate cytididyltransferase (EC 2.7.7.15), encoded by PCT1 [Dekkera_bruxellensis@Seq_2595].
- CTP + H+ + O-phosphoethanolamine -> CDP-ethanolamine + diphosphate in the cytoplasm. phosphoethanolamine cytidyltransferase (EC 2.7.7.14), encoded by ECT1 [A0A3F2Y130_DEKBR].
- diglyceride (1-16:0, 2-16:1) + CDP-ethanolamine -> H+ + CMP + phosphatidylethanolamine (1-16:0, 2-16:1) in the endoplasmic reticulum membrane. ethanolaminephosphotransferase (1-16:0, 2-16:1), ER membrane (EC 2.7.8.1, 2.7.8.2), encoded by EPT1 [YHR123W].
- diglyceride (1-16:1, 2-16:1) + CDP-ethanolamine -> H+ + CMP + phosphatidylethanolamine (1-16:1, 2-16:1) in the endoplasmic reticulum membrane. ethanolaminephosphotransferase (1-16:1, 2-16:1), ER membrane (EC 2.7.8.1, 2.7.8.2), encoded by EPT1 [YHR123W].
- diglyceride (1-18:0, 2-16:1) + CDP-ethanolamine -> H+ + CMP + phosphatidylethanolamine (1-18:0, 2-16:1) in the endoplasmic reticulum membrane. ethanolaminephosphotransferase (1-18:0, 2-16:1), ER membrane (EC 2.7.8.1, 2.7.8.2), encoded by EPT1 [YHR123W].
- diglyceride (1-18:1, 2-16:1) + CDP-ethanolamine -> H+ + CMP + phosphatidylethanolamine (1-18:1, 2-16:1) in the endoplasmic reticulum membrane. ethanolaminephosphotransferase (1-18:1, 2-16:1), ER membrane (EC 2.7.8.1, 2.7.8.2), encoded by EPT1 [YHR123W].
- diglyceride (1-16:0, 2-18:1) + CDP-ethanolamine -> H+ + CMP + phosphatidylethanolamine (1-16:0, 2-18:1) in the endoplasmic reticulum membrane. ethanolaminephosphotransferase (1-16:0, 2-18:1), ER membrane (EC 2.7.8.1, 2.7.8.2), encoded by EPT1 [YHR123W].
- diglyceride (1-16:1, 2-18:1) + CDP-ethanolamine -> H+ + CMP + phosphatidylethanolamine (1-16:1, 2-18:1) in the endoplasmic reticulum membrane. ethanolaminephosphotransferase (1-16:1, 2-18:1), ER membrane (EC 2.7.8.1, 2.7.8.2), encoded by EPT1 [YHR123W].
- diglyceride (1-18:0, 2-18:1) + CDP-ethanolamine -> H+ + CMP + phosphatidylethanolamine (1-18:0, 2-18:1) in the endoplasmic reticulum membrane. ethanolaminephosphotransferase (1-18:0, 2-18:1), ER membrane (EC 2.7.8.1, 2.7.8.2), encoded by EPT1 [YHR123W].
- diglyceride (1-18:1, 2-18:1) + CDP-ethanolamine -> H+ + CMP + phosphatidylethanolamine (1-18:1, 2-18:1) in the endoplasmic reticulum membrane. ethanolaminephosphotransferase (1-18:1, 2-18:1), ER membrane (EC 2.7.8.1, 2.7.8.2), encoded by EPT1 [YHR123W].
- diglyceride (1-16:0, 2-16:1) + CDP-choline -> H+ + CMP + phosphatidylcholine (1-16:0, 2-16:1) in the endoplasmic reticulum membrane. cholinephosphotransferase (1-16:0, 2-16:1), ER membrane (EC 2.7.8.1, 2.7.8.2), encoded by EPT1 [YHR123W] or CPT1 [A0A3F2Y2V4_DEKBR].
- diglyceride (1-16:1, 2-16:1) + CDP-choline -> H+ + CMP + phosphatidylcholine (1-16:1, 2-16:1) in the endoplasmic reticulum membrane. cholinephosphotransferase (1-16:1, 2-16:1), ER membrane (EC 2.7.8.1, 2.7.8.2), encoded by EPT1 [YHR123W] or CPT1 [A0A3F2Y2V4_DEKBR].
- diglyceride (1-18:0, 2-16:1) + CDP-choline -> H+ + CMP + phosphatidylcholine (1-18:0, 2-16:1) in the endoplasmic reticulum membrane. cholinephosphotransferase (1-18:0, 2-16:1), ER membrane (EC 2.7.8.1, 2.7.8.2), encoded by EPT1 [YHR123W] or CPT1 [A0A3F2Y2V4_DEKBR].
- diglyceride (1-18:1, 2-16:1) + CDP-choline -> H+ + CMP + phosphatidylcholine (1-18:1, 2-16:1) in the endoplasmic reticulum membrane. cholinephosphotransferase (1-18:1, 2-16:1), ER membrane (EC 2.7.8.1, 2.7.8.2), encoded by EPT1 [YHR123W] or CPT1 [A0A3F2Y2V4_DEKBR].
- diglyceride (1-16:0, 2-18:1) + CDP-choline -> H+ + CMP + phosphatidylcholine (1-16:0, 2-18:1) in the endoplasmic reticulum membrane. cholinephosphotransferase (1-16:0, 2-18:1), ER membrane (EC 2.7.8.1, 2.7.8.2), encoded by EPT1 [YHR123W] or CPT1 [A0A3F2Y2V4_DEKBR].
- diglyceride (1-16:1, 2-18:1) + CDP-choline -> H+ + CMP + phosphatidylcholine (1-16:1, 2-18:1) in the endoplasmic reticulum membrane. cholinephosphotransferase (1-16:1, 2-18:1), ER membrane (EC 2.7.8.1, 2.7.8.2), encoded by EPT1 [YHR123W] or CPT1 [A0A3F2Y2V4_DEKBR].
- diglyceride (1-18:0, 2-18:1) + CDP-choline -> H+ + CMP + phosphatidylcholine (1-18:0, 2-18:1) in the endoplasmic reticulum membrane. cholinephosphotransferase (1-18:0, 2-18:1), ER membrane (EC 2.7.8.1, 2.7.8.2), encoded by EPT1 [YHR123W] or CPT1 [A0A3F2Y2V4_DEKBR].
- diglyceride (1-18:1, 2-18:1) + CDP-choline -> H+ + CMP + phosphatidylcholine (1-18:1, 2-18:1) in the endoplasmic reticulum membrane. cholinephosphotransferase (1-18:1, 2-18:1), ER membrane (EC 2.7.8.1, 2.7.8.2), encoded by EPT1 [YHR123W] or CPT1 [A0A3F2Y2V4_DEKBR].

Subsystem: Phosphonate and phosphinate metabolism